Organism: gamma proteobacterium HTCC2207. Proteins placed by automatic annotation (unreviewed entries).

Sub-pathway: phenylpyruvate from prephenate
Step 1 of 1: prephenate dehydratase (EC 4.2.1.51); chorismate mutase (EC 5.4.99.5). Genes: GB2207_05072 (Q1YRS2)
  prephenate + H(+) = 3-phenylpyruvate + CO2 + H2O [RHEA:21648]
  chorismate = prephenate [RHEA:13897]

Pathway: L-phenylalanine biosynthesis (amino-acid biosynthesis) in gamma proteobacterium HTCC2207.
